Fatty Acid Degradation in unclassified Veillonellaceae (metagenomic species pangenome msp_1064)
Subsystem of Gut microbiome atlas model msp_1064, a genome-scale metabolic model of unclassified Veillonellaceae (metagenomic species pangenome msp_1064). It holds 10 reactions.
The model file names no subsystems; reactions are grouped by the subsystem or pathway that their identifiers have in BiGG, VMH, KEGG or MetaCyc, so a group may be only a fragment of its pathway.

reaction | equation | compartment | EC | gene rule | PMID
rxn00946: Palmitoyl-CoA:oxygen 2-oxidoreductase | FADH2 + (2E)-Hexadecenoyl-CoA => FAD + Palmitoyl-CoA | cytosol | 1.3.3.6, 1.3.99.3, 1.3.99.13, 1.3.99.- | - | -
rxn02167: (S)-3-Hydroxybutanoyl-CoA hydro-lyase | (S)-3-Hydroxybutyryl-CoA <=> H2O + Crotonyl-CoA | cytosol | 4.2.1.17 | - | -
rxn00872: Butanoyl-CoA:oxygen 2-oxidoreductase | Crotonyl-CoA + FADH2 => FAD + Butyryl-CoA | cytosol | 1.3.3.6, 1.3.99.2, 1.3.99.3, 1.3.99.- | - | -
rxn02679: Octanoyl-CoA:oxygen 2-oxidoreductase | FADH2 + (2E)-Octenoyl-CoA => FAD + Octanoyl-CoA | cytosol | 1.3.3.6, 1.3.99.3, 1.3.99.13, 1.3.99.- | - | -
rxn02720: Lauroyl-CoA:(acceptor) 2,3-oxidoreductase | FADH2 + (2E)-Dodecenoyl-CoA => FAD + Lauroyl-CoA | cytosol | 1.3.3.6, 1.3.99.3, 1.3.99.13, 1.3.99.- | - | -
rxn02803: Tetradecanoyl-CoA:(acceptor) 2,3-oxidoreductase | FADH2 + (2E)-Tetradecenoyl-CoA => FAD + Myristoyl-CoA | cytosol | 1.3.3.6, 1.3.99.3, 1.3.99.13, 1.3.99.- | - | -
rxn03251: Hexanoyl-CoA:(acceptor) 2,3-oxidoreductase | FADH2 + (2E)-Hexenoyl-CoA => FAD + Hexanoyl-CoA | cytosol | 1.3.3.6, 1.3.99.2, 1.3.99.3, 1.3.99.13, 1.3.99.- | - | -
rxn03253: Decanoyl-CoA:(acceptor) 2,3-oxidoreductase | FADH2 + (2E)-Decenoyl-CoA => FAD + Decanoyl-CoA | cytosol | 1.3.3.6, 1.3.99.3, 1.3.99.13, 1.3.99.- | - | -
rxn05871: primary_alcohol:NAD+ oxidoreductase | NADH + H+ + RCHO => NAD + 1-Alcohol | cytosol | 1.1.1.1, 1.1.1.71 | - | -
rxn06071: Rubredoxin:NAD+ oxidoreductase | NAD + Reduced rubredoxin <=> NADH + H+ + Oxidized rubredoxin | cytosol | 1.18.1.1, 1.18.1.4 | - | -